Acetoin degradation in Pseudonocardia asaccharolytica DSM 44247 = NBRC 16224

Class: Ketone degradation. Proteins placed by automatic annotation (unreviewed entries).

Other members. Genes: acuC (PA7_28110, A0A511D5V7)
